KBase model GCF_000473305.1: Alternate Carbon Metabolism
Organism: Bacteroidales bacterium CF
3 reactions and 1 gene.
The model file names no subsystems; reactions are grouped by the subsystem or pathway that their identifiers have in BiGG, VMH, KEGG or MetaCyc, so a group may be only a fragment of its pathway.

- H2O + LACT ⇌ D-Glucose + Galactose in the cytosol. Lactose galactohydrolase (EC 3.2.1.108, 3.2.1.23), encoded by BRDCF_RS01340. KEGG R06114.
- 2 H+ + UMP + N-Acetyl-D-glucosamine1-phosphate → H2O + UDP-N-acetylglucosamine in the cytosol. UDP-N-acetyl-D-glucosamine pyrophosphohydrolase (periplasm) (EC 3.6.1.45), no gene assigned.
- Glycolate + Ubiquinone-8 → Glyoxalate + Ubiquinol-8 in the cytosol. Glycolate oxidase, no gene assigned.